O-Antigen nucleotide sugar biosynthesis - Gordonia otitidis
KEGG pathway goi00541
Organism: Gordonia otitidis (Prokaryotes > Bacteria > Actinomycetota > Gordonia)
The steps and any description are KEGG's general ones. This genome's genes are matched to them by orthology.
Class: Metabolism > Glycan biosynthesis and metabolism

The O-antigen is a repetitive glycan polymer with a repeat unit of two to six sugar residues, and comprises the outermost and immunogenic domain of the lipopolysaccharide (map00540). Most of the sugar residues are derived from nucleotide sugars and the genes for their biosynthesis seem to be well conserved among Gram-negative bacterial species. They include UDP-sugars synthesized from Glc-1P via UDP-Glc or from GlcNAc-1P via UDP-GlcNAc, GDP-sugars synthesized from Fru-6P via GDP-Man, and dTDP-sugars and CDP-sugars synthesized from Glc-1P via dTDP-Glc and CDP-Glc, respectively. CMP-sugars are also synthesized from UDP-GlcNAc. The O-antigen nucleotide sugar biosynthesis genes often form gene clusters with glycosyltransferase genes and other processing genes such as for translocation and polymerization.

dTDP-L-Rha biosynthesis, Glc-1P => dTDP-L-Rha (module M00793, complete in this genome)
(1) D-Glucose 1-phosphate => dTDP-glucose. dTTP + D-Glucose 1-phosphate <=> Diphosphate + dTDP-glucose (R02328, EC 2.7.7.24). Catalysed by glucose-1-phosphate thymidylyltransferase: rfbA (LK459_06420).
(2) dTDP-glucose => dTDP-4-oxo-6-deoxy-D-glucose. dTDP-glucose <=> dTDP-4-oxo-6-deoxy-D-glucose + H2O (R06513, EC 4.2.1.46). Catalysed by dTDP-glucose 4,6-dehydratase: rfbB (LK459_06425).
(3) dTDP-4-oxo-6-deoxy-D-glucose <=> dTDP-4-dehydro-beta-L-rhamnose (R06514, EC 5.1.3.13). Catalysed by dTDP-4-dehydrorhamnose 3,5-epimerase: LK459_06415.
(4) dTDP-4-dehydro-beta-L-rhamnose => dTDP-L-rhamnose. dTDP-L-rhamnose + NADP+ <=> dTDP-4-dehydro-beta-L-rhamnose + NADPH + H+ (R02777, EC 1.1.1.133). Catalysed by dTDP-4-dehydrorhamnose reductase: rfbD (LK459_01450).

Further reactions
UDP-glucose => UDP-glucuronate. UDP-glucose + H2O + 2 NAD+ <=> UDP-glucuronate + 2 NADH + 2 H+ (R00286, EC 1.1.1.22). Catalysed by UDPglucose 6-dehydrogenase: LK459_11760.
UDP-N-acetyl-alpha-D-glucosamine <=> UDP-N-acetyl-D-mannosamine (R00420, EC 5.1.3.14). Catalysed by UDP-N-acetylglucosamine 2-epimerase (non-hydrolysing): wecB (LK459_14630).
D-Glucose 1-phosphate <=> UDP-glucose. UTP + D-Glucose 1-phosphate <=> Diphosphate + UDP-glucose (R00289, EC 2.7.7.9). Catalysed by UTP--glucose-1-phosphate uridylyltransferase: LK459_03560.
N-Acetyl-alpha-D-glucosamine 1-phosphate => UDP-N-acetyl-alpha-D-glucosamine. UTP + N-Acetyl-alpha-D-glucosamine 1-phosphate <=> Diphosphate + UDP-N-acetyl-alpha-D-glucosamine (R00416, EC 2.7.7.23). Catalysed by bifunctional UDP-N-acetylglucosamine pyrophosphorylase / glucosamine-1-phosphate N-acetyltransferase: glmU (LK459_03175).

Other genes on the map
galE (LK459_06435): UDP-glucose 4-epimerase GalE [K01784; EC 5.1.3.2]
LK459_14190: NAD-dependent epimerase/dehydratase family protein [K01784; EC 5.1.3.2]
glf (LK459_07835): UDP-galactopyranose mutase [K01854; EC 5.4.99.9]
manA (LK459_17905): mannose-6-phosphate isomerase, class I [K01809; EC 5.3.1.8]
LK459_01750: phospho-sugar mutase [K01840; EC 5.4.2.8]

Compounds on the reference map, across all species
UDP-glucose; UDP-N-acetyl-alpha-D-glucosamine; UDP-alpha-D-galactose; D-Fructose 6-phosphate; GDP-mannose; D-Glucose 1-phosphate; CMP-N-acetylneuraminate; UDP-glucuronate; UDP-N-acetyl-D-galactosamine; N-Acetylneuraminate; D-Mannose 6-phosphate; GDP-L-fucose; CDP-glucose; UDP-D-galacturonate; D-Mannose 1-phosphate; N-Acetyl-D-mannosamine; dTDP-4-dehydro-beta-L-rhamnose; dTDP-glucose; UDP-N-acetyl-D-mannosamine; CDP-4-dehydro-6-deoxy-D-glucose; GDP-4-dehydro-6-deoxy-D-mannose; CDP-abequose; UDP-L-iduronate; GDP-6-deoxy-D-talose; GDP-6-deoxy-D-mannose; dTDP-6-deoxy-beta-L-talose; dTDP-L-rhamnose; CDP-3,6-dideoxy-D-glucose; CDP-3,6-dideoxy-D-mannose; UDP-alpha-D-galactofuranose; dTDP-4-amino-4,6-dideoxy-D-glucose; CDP-4-dehydro-3,6-dideoxy-D-glucose; dTDP-4-amino-4,6-dideoxy-D-galactose; N-Acetyl-alpha-D-glucosamine 1-phosphate; UDP-N-acetyl-2-amino-2-deoxy-D-glucuronate; UDP-2-acetamido-4-dehydro-2,6-dideoxyglucose; UDP-2-acetamido-4-amino-2,4,6-trideoxy-alpha-D-glucose; dTDP-4-acetamido-4,6-dideoxy-D-glucose; UDP-N-acetyl-D-mannosaminouronate; dTDP-D-fucose; dTDP-4-oxo-6-deoxy-D-glucose; dTDP-3-oxo-6-deoxy-D-glucose; dTDP-3-amino-3,6-dideoxy-D-glucose; UDP-N-acetyl-D-galactosaminuronic acid; CDP-4-dehydro-3,6-dideoxy-D-glucose epimer; CDP-ascarylose; UDP-2,3-diacetamido-2,3-dideoxy-alpha-D-glucuronate; UDP-2,3-diacetamido-2,3-dideoxy-alpha-D-mannuronate; UDP-2-acetamido-2,6-dideoxy-beta-L-arabino-hexos-4-ulose; dTDP-3-amino-3,6-dideoxy-alpha-D-galactopyranose; dTDP-3-dehydro-6-deoxy-alpha-D-galactopyranose; UDP-4-amino-4,6-dideoxy-N-acetyl-beta-L-altrosamine; UDP-2,4-bis(acetamido)-2,4,6-trideoxy-beta-L-altropyranose; 2,4-Bis(acetamido)-2,4,6-trideoxy-beta-L-altropyranose; Pseudaminic acid; CMP-pseudaminic acid; dTDP-3-acetamido-3,6-dideoxy-alpha-D-galactopyranose; UDP-2-acetamido-3-amino-2,3-dideoxy-alpha-D-glucuronate; UDP-2-acetamido-2-deoxy-alpha-D-ribo-hex-3-uluronate; dTDP-4-acetamido-4,6-dideoxy-alpha-D-galactose; GDP-4-dehydro-3,6-dideoxy-alpha-D-mannose; GDP-beta-L-colitose; GDP-4-amino-4,6-dideoxy-alpha-D-mannose; GDP-4-acetamido-4,6-dideoxy-alpha-D-mannose; dTDP-alpha-D-fucofuranose; UDP-2-acetamido-2,6-dideoxy-beta-L-talose; UDP-2-acetamido-2,6-dideoxy-beta-L-lyxo-4-hexulose; UDP-N-acetyl-beta-L-fucosamine; UDP-2-acetamido-2-deoxy-alpha-D-galacturonamide; UDP-2,3-dideoxy-2-acetamido-3-acetamidino-alpha-D-mannuronic acid; UDP-2-acetamido-4-(D-alanylamino)-2,4,6-trideoxy-alpha-D-glucopyranose; UDP-2-acetamido-4-(D-alanylamino)-2,4,6-trideoxy-alpha-D-mannopyranose; 2-Acetamido-4-(D-alanylamino)-2,4,6-trideoxy-D-mannopyranose; 5-N-Acetyl-7-N-(D-alanyl)-legionaminic acid; CMP-5-N-acetyl-7-N-(D-alanyl)-legionaminic acid; UDP-2,4-diacetamido-2,4,6-trideoxy-beta-L-idose; UDP-2,4-diacetamido-2,4,6-trideoxy-beta-L-gulose; 2,4-Diacetamido-2,4,6-trideoxy-beta-L-gulose; 5,7-Diacetamido-3,5,7,9-tetradeoxy-L-glycero-D-galacto-non-2-ulosonic acid; CMP-5,7-diacetamido-3,5,7,9-tetradeoxy-L-glycero-D-galacto-non-2-ulosonic acid; dTDP-3-acetamido-3,6-dideoxy-alpha-D-glucose; UDP-2-acetamido-2,6-dideoxy-beta-L-mannose; UDP-2-acetamido-2,6-dideoxy-beta-L-glucose; UDP-2-acetamido-2,6-dideoxy-alpha-D-galactose; UDP-2-acetamido-2,6-dideoxy-alpha-D-glucose; UDP-2,6-dideoxy-2-acetamidino-beta-L-galactose; UDP-4-amino-4,6-dideoxy-N-acetyl-beta-L-idosamine; GDP-N-formyl-alpha-D-perosamine; UDP-2-acetamido-4-amino-2,4,6-trideoxy-D-galactose; UDP-2-acetamido-2-deoxy-L-altruronic acid

Modules complete in this genome
dTDP-L-Rha biosynthesis, Glc-1P => dTDP-L-Rha (M00793)

Related pathways
Amino sugar and nucleotide sugar metabolism
